A KEGG organism pathway
Organism: Nitrosomonas domestica wSCUT-1
Genes are placed on KEGG's reference pathway by orthology. The organism may not use every step.
Only part of this genome's gene assignments is listed here.

Reactions
L-Glutamate => gamma-L-Glutamyl-L-cysteine. ATP + L-Glutamate + L-Cysteine <=> ADP + Orthophosphate + gamma-L-Glutamyl-L-cysteine (R00894, EC 6.3.2.2). Catalysed by glutamate---cysteine ligase: gshA (RBH92_03925).

Name of this pathway: Glutathione metabolism - Nitrosomonas domestica wSCUT-1
KEGG pathway ndm00480
Class: Metabolism > Metabolism of other amino acids
